A KEGG organism pathway
Organism: Demequina sp. TMPB413 (Prokaryotes > Bacteria > Actinomycetota > Demequina)
Genes are placed on KEGG's reference pathway by orthology. The organism may not use every step.

[Genes]
- secY (LGT36_000370): preprotein translocase subunit SecY [K03076]
- secE (LGT36_000165): preprotein translocase subunit SecE [K03073]
- secG (LGT36_005285): preprotein translocase subunit SecG [K03075]
- secD (LGT36_004625): protein translocase subunit SecD [K03072]
- secF (LGT36_004630): protein translocase subunit SecF [K03074]
- yidC (LGT36_011960): membrane protein insertase YidC [K03217]
- secA (LGT36_001175): preprotein translocase subunit SecA [K03070; EC 7.4.2.8]
- ffh (LGT36_007060): signal recognition particle protein [K03106; EC 3.6.5.4]
- ffs (LGT36_013410): signal recognition particle sRNA small type [K01983]
- ftsY (LGT36_007085): signal recognition particle-docking protein FtsY [K03110]
- arsA (LGT36_011240): arsenical pump-driving ATPase [K01551; EC 7.3.2.7, 7.3.-.-]
- tatA (LGT36_004930): Sec-independent protein translocase subunit TatA [K03116]
- LGT36_008340: twin-arginine translocase TatA/TatE family subunit [K03117]
- tatC (LGT36_004935): twin-arginine translocase subunit TatC [K03118]
- lepB (LGT36_007000): signal peptidase I [K03100; EC 3.4.21.89]
- lepB (LGT36_012270): signal peptidase I [K03100; EC 3.4.21.89]
- lspA (LGT36_006410): signal peptidase II [K03101; EC 3.4.23.36]
- LGT36_011180: signal peptidase II [K03101; EC 3.4.23.36]
- LGT36_009220: signal peptidase I [K13280; EC 3.4.21.89]

This pathway is Protein export - Demequina sp. TMPB413.
KEGG pathway dem03060
Class: Genetic Information Processing > Folding, sorting and degradation
